Pathway: Acarbose and validamycin biosynthesis - Nordella sp. HKS 07
KEGG pathway noh00525
Organism: Nordella sp. HKS 07 (Prokaryotes > Bacteria > Alphaproteobacteria > Nordella)
Derived from the reference map by orthology, which does not show that the pathway is active here.
Class: Metabolism > Biosynthesis of other secondary metabolites

[Reactions]
- D-Glucose 1-phosphate => dTDP-glucose. dTTP + D-Glucose 1-phosphate <=> Diphosphate + dTDP-glucose (R02328, EC 2.7.7.24). Catalysed by glucose-1-phosphate thymidylyltransferase: rfbA (G5V57_14430), rfbA (G5V57_31575).
- dTDP-glucose => dTDP-4-oxo-6-deoxy-D-glucose. dTDP-glucose <=> dTDP-4-oxo-6-deoxy-D-glucose + H2O (R06513, EC 4.2.1.46). Catalysed by dTDP-glucose 4,6-dehydratase: rfbB (G5V57_14445), rfbB (G5V57_31585), G5V57_33020.

[Compounds on the reference map, across all species]
D-Glucose 1-phosphate; dTDP-glucose; dTDP-4-amino-4,6-dideoxy-D-glucose; Acarbose; dTDP-4-oxo-6-deoxy-D-glucose; Validamycin A; 2-epi-5-epi-Valiolone; 2-epi-5-epi-Valiolone 7-phosphate; 5-epi-Valiolone 7-phosphate; 5-epi-Valiolone; 2-Keto-5-epi-valiolone; Valienone; Valienone 7-phosphate; Salbostatin; Cetoniacytone A; Validoxylamine A; alpha-D-Sedoheptulopyranose 7-phosphate; Acarbose 7IV-phosphate; 5-epi-Valiolol 7-phosphate; 1-epi-Valienol 7-phosphate; 1,7-Diphospho-1-epi-valienol; NDP-1-epi-valienol 7-phosphate; dTDP-acarviose-7-phosphate; 1-epi-Valienol 1-phosphate; NDP-1-epi-valienol; Salbostatin 6'-phosphate; Validamine 7-phosphate; Validone 7-phosphate; Validoxylamine A 7'-phosphate; 2-Amino-5-epi-valiolone; 2-Aminovalienone; Cetoniacytone B; Validamycin B; Valienol 1-phosphate; GDP-valienol; Valienol 7-phosphate

[Related pathways]
- Pentose phosphate pathway; Amino sugar and nucleotide sugar metabolism
